Molybdopterin biosynthesis in Candidatus Scalindua japonica

Class: Cofactor biosynthesis. Proteins placed by automatic annotation (unreviewed entries).

Member: molybdopterin adenylyltransferase (EC 2.7.7.75). Genes: SCALIN_C28_0146 (A0A286U1D2)
  molybdopterin + ATP + H(+) = adenylyl-molybdopterin + diphosphate [RHEA:31331]
Member: molybdopterin molybdotransferase (EC 2.10.1.1). Genes: SCALIN_C22_0022 (A0A286TZI8)
  adenylyl-molybdopterin + molybdate = Mo-molybdopterin + AMP + H(+) [RHEA:35047]
Member: GTP 3',8-cyclase (EC 4.1.99.22). Genes: moaA (SCALIN_C03_0121, A0A286TUC9)
  GTP + AH2 + S-adenosyl-L-methionine = (8S)-3',8-cyclo-7,8-dihydroguanosine 5'-triphosphate + 5'-deoxyadenosine + L-methionine + A + H(+) [RHEA:49576]
Member: cyclic pyranopterin monophosphate synthase (EC 4.6.1.17). Genes: moaC (SCALIN_C03_0122, A0A286TUE0)
  (8S)-3',8-cyclo-7,8-dihydroguanosine 5'-triphosphate = cyclic pyranopterin phosphate + diphosphate [RHEA:49580]
